Protein lipoylation via endogenous pathway in Aliiglaciecola lipolytica E3

Class: Protein modification. Proteins placed by automatic annotation (unreviewed entries).

Sub-pathway: protein N(6)-(lipoyl)lysine from octanoyl-[acyl-carrier-protein]
Step 1 of 2: lipoyl(octanoyl) transferase (EC 2.3.1.181). Genes: lipB (GLIP_2302, K6X2R7)
  octanoyl-[ACP] + L-lysyl-[protein] = N(6)-octanoyl-L-lysyl-[protein] + holo-[ACP] + H(+) [RHEA:17665]
Step 2 of 2: lipoyl synthase (EC 2.8.1.8). Genes: lipA (GLIP_2303, K6YUG8)
  [[Fe-S] cluster scaffold protein carrying a second [4Fe-4S](2+) cluster] + N(6)-octanoyl-L-lysyl-[protein] + 2 oxidized [2Fe-2S]-[ferredoxin] + 2 S-adenosyl-L-methionine + 4 H(+) = [[Fe-S] cluster scaffold protein] + N(6)-[(R)-dihydrolipoyl]-L-lysyl-[protein] + 4 Fe(3+) + 2 hydrogen sulfide + 2 5'-deoxyadenosine + 2 L-methionine + 2 reduced [2Fe-2S]-[ferredoxin] [RHEA:16585]
